Organism: Corynebacterium timonense. Proteins placed by automatic annotation (unreviewed entries).

Sub-pathway: FMN from riboflavin (ATP route)
Step 1 of 1: riboflavin kinase (EC 2.7.1.26); FAD synthase (EC 2.7.7.2). Genes: SAMN04488539_0686 (A0A1H1N4H6)
  riboflavin + ATP = FMN + ADP + H(+) [RHEA:14357]
  FMN + ATP + H(+) = FAD + diphosphate [RHEA:17237]

Pathway: FMN biosynthesis (cofactor biosynthesis) in Corynebacterium timonense.
